# Other types of O-glycan biosynthesis - Geomonas subterranea
KEGG pathway gsub00514
Organism: Geomonas subterranea (Prokaryotes > Bacteria > Thermodesulfobacteriota > Geomonas)
Derived from the reference map by orthology, which does not show that the pathway is active here.
Class: Metabolism > Glycan biosynthesis and metabolism

Reactions
  Dolichyl phosphate D-mannose + [Protein]-L-serine <=> Dolichyl phosphate + G13027 (R07620, EC 2.4.1.109). Catalysed by dolichyl-phosphate-mannose-protein mannosyltransferase: KP001_19515.
